Organism: Croceitalea dokdonensis DOKDO 023. Proteins placed by automatic annotation (unreviewed entries).

Sub-pathway: thiamine diphosphate from thiamine phosphate
Step 1 of 1: thiamine-phosphate kinase (EC 2.7.4.16). Genes: thiL (I595_3032, A0A0P7AZM5)
  thiamine phosphate + ATP = thiamine diphosphate + ADP [RHEA:15913]

Pathway: thiamine diphosphate biosynthesis (cofactor biosynthesis) in Croceitalea dokdonensis DOKDO 023.
